# Nitrotoluene degradation - Hymenobacter tibetensis
KEGG pathway htb00633
Organism: Hymenobacter tibetensis (Prokaryotes > Bacteria > Bacteroidota > Hymenobacter)
Derived from the reference map by orthology, which does not show that the pathway is active here.
Class: Metabolism > Xenobiotics biodegradation and metabolism

## Reactions
* Trinitrotoluene => 4-Hydroxylamino-2,6-dinitrotoluene. Trinitrotoluene + 2 NADPH + 2 H+ <=> 4-Hydroxylamino-2,6-dinitrotoluene + 2 NADP+ + H2O (R08014, EC 1.-.-.-). Catalysed by N-ethylmaleimide reductase: MTX78_16015.
* Trinitrotoluene => 4-Hydroxylamino-2,6-dinitrotoluene. Trinitrotoluene + 2 NADH + 2 H+ <=> 4-Hydroxylamino-2,6-dinitrotoluene + 2 NAD+ + H2O (R08017, EC 1.-.-.-). Catalysed by N-ethylmaleimide reductase: MTX78_16015.
* Trinitrotoluene => 2-Hydroxylamino-4,6-dinitrotoluene. Trinitrotoluene + 2 NADH + 2 H+ <=> 2-Hydroxylamino-4,6-dinitrotoluene + 2 NAD+ + H2O (R08042, EC 1.-.-.-). Catalysed by N-ethylmaleimide reductase: MTX78_16015.
